# Polyamine metabolism > putrescine biosynthesis > cytosolic pathway

Organism: Actinidia chinensis
Source: MapMan bin assignment (PLAZA 5.0)

Polyamine metabolism > putrescine biosynthesis > cytosolic pathway > ornithine decarboxylase (2):
Actinidia17020, Actinidia16270

Identifier: 8.1.2
Parent bin: Polyamine metabolism > putrescine biosynthesis
Child terms with annotated genes: Polyamine metabolism > putrescine biosynthesis > cytosolic pathway > ornithine decarboxylase (2)
